EMBL GEMs Clostridium tepidiprofundi DSM 19306: Murein Recycling
Organism: Clostridium tepidiprofundi DSM 19306
4 reactions and 3 genes.
The model file names no subsystems; reactions are grouped by the subsystem or pathway that their identifiers have in BiGG, VMH, KEGG or MetaCyc, so a group may be only a fragment of its pathway.

1. L-alanyl-gamma-L-glutamate peptidase, EC 3.4.13.18
   L-alanine-L-glutamate + H2O -> L-Alanine + L-Glutamate  (cytosol)
   Genes: WP_066824318.1

2. Murein D,D-endopeptidase (murein4px4p) (periplasm)
   H2O + Two disacharide linked murein units, tetrapeptide corsslinked tetrapeptide (A2pm->D-ala) (middle of chain) -> Two linked disacharide tetrapeptide murein units (uncrosslinked, middle of chain)  (periplasm)

3. Murein lytic transglycosylase (murein4p4p) (periplasm)
   Two linked disacharide tetrapeptide murein units (uncrosslinked, middle of chain) -> 2 N-Acetyl-D-glucosamine(anhydrous)N-Acetylmuramyl-tetrapeptide  (periplasm)
   Genes: WP_066826442.1

4. N-Acetyl-D-glucosamine(anhydrous)N-Acetylmuramyl-tetrapeptide amidase (periplasm)
   N-Acetyl-D-glucosamine(anhydrous)N-Acetylmuramyl-tetrapeptide + H2O -> L-alanine-D-glutamate-meso-2,6-diaminoheptanedioate-D-alanine + N-Acetyl-D-glucosamine(anhydrous)N-Acetylmuramic acid  (periplasm)
   Genes: WP_066827503.1

Genes: WP_066827503.1, WP_066824318.1, WP_066826442.1